Xylene degradation - Curtobacterium citreum
KEGG pathway ccit00622
Organism: Curtobacterium citreum (Prokaryotes > Bacteria > Actinomycetota > Curtobacterium)
Derived from the reference map by orthology, which does not show that the pathway is active here.
Class: Metabolism > Xenobiotics biodegradation and metabolism

## Reactions
- 4-Methylcatechol => 2-Hydroxy-5-methyl-cis,cis-muconic semialdehyde. 4-Methylcatechol + Oxygen <=> 2-Hydroxy-5-methyl-cis,cis-muconic semialdehyde (R05295, EC 1.13.11.2). Catalysed by catechol 2,3-dioxygenase: QPK07_02925.
- 2,3-Dihydroxytoluene => 2-Hydroxy-6-keto-2,4-heptadienoate. 2,3-Dihydroxytoluene + Oxygen <=> 2-Hydroxy-6-keto-2,4-heptadienoate (R04089, EC 1.13.11.2). Catalysed by catechol 2,3-dioxygenase: QPK07_02925.
